Organism: Secundilactobacillus silagincola. Proteins placed by automatic annotation (unreviewed entries).

Sub-pathway: CoA from (R)-pantothenate
Step 1 of 5: pantothenate kinase (EC 2.7.1.33). Genes: coaA (IWT5_00647, A0A1Z5H4Y5)
  (R)-pantothenate + ATP = (R)-4'-phosphopantothenate + ADP + H(+) [RHEA:16373]
Step 3 of 5: phosphopantothenoylcysteine decarboxylase (EC 4.1.1.36); phosphopantothenate--cysteine ligase (CTP) (EC 6.3.2.5). Genes: coaBC (IWT5_00958, A0A1Z5J193)
  N-[(R)-4-phosphopantothenoyl]-L-cysteine + H(+) = (R)-4'-phosphopantetheine + CO2 [RHEA:16793]
  (R)-4'-phosphopantothenate + L-cysteine + CTP = N-[(R)-4-phosphopantothenoyl]-L-cysteine + CMP + diphosphate + H(+) [RHEA:19397]
Step 4 of 5: pantetheine-phosphate adenylyltransferase (EC 2.7.7.3). Genes: coaD (IWT5_01543, A0A1Z5J3R8)
  (R)-4'-phosphopantetheine + ATP + H(+) = 3'-dephospho-CoA + diphosphate [RHEA:19801]
Step 5 of 5: dephospho-CoA kinase (EC 2.7.1.24). Genes: nei (IWT5_00868, A0A1Z5J1R2)
  3'-dephospho-CoA + ATP = ADP + CoA + H(+) [RHEA:18245]

Pathway: coenzyme A biosynthesis (cofactor biosynthesis) in Secundilactobacillus silagincola.
